Mycolic acid biosynthesis - Mucilaginibacter sabulilitoris
KEGG pathway msab00074
Organism: Mucilaginibacter sabulilitoris (Prokaryotes > Bacteria > Bacteroidota > Mucilaginibacter)
Projected from a reference pathway through KEGG orthologs, so not all of it need apply to this organism.
Class: Metabolism > Lipid metabolism

Mycolic acids are alpha-alkyl, beta-hydroxy long-chain fatty acids, which are essential components of the cell walls of mycobacteria and related bacteria such as Nocardia and Rhodococcus. The structures of mycolic acids are composed of a meromycolic chain and an alpha-branch. Functional groups and carbon chain lengths vary depending on the genus, species and strain levels of bacteria. Corynebacteria also synthesize mycolic acids, called corynomycolic acids, which are shorter and less modified than mycobacterial mycolic acids. In mycobacteria, the biosynthetic pathway starts with de novo synthesis and elongation of fatty acids by FAS I and FAS II, respectively. FAS II products undergo further elongation, desaturation and modification to produce meromycolic acids, while carboxylation of very-long-chain acyl-CoA further elongated by FAS I yields carboxyacyl-CoA (alpha-branch). Mycolic beta-ketoester formed by condensation of the activated meromycolic chain and the carboxylated acyl chain, upon reduction, leads to the mature mycolate, TMM (trehalose monomycolate). Mycolyltransferase (Ag85) then catalyzes the transfer of a mycolate from TMM to the cell wall arabinogalactan and to other TMMs to form mAGP and TDM (trehalose dimycolate), respectively.

Reactions
* Malonyl-CoA + Acyl-carrier protein => Malonyl-[acyl-carrier protein]. Malonyl-CoA + Acyl-carrier protein <=> CoA + Malonyl-[acyl-carrier protein] (R01626, EC 2.3.1.39). Catalysed by [acyl-carrier-protein] S-malonyltransferase: fabD (SNE25_03850).

Other genes on the map
* SNE25_03505: acyl carrier protein [K02078]
* SNE25_18960: acyl carrier protein [K02078]
* SNE25_29450: acyl-ACP desaturase [K03921; EC 1.14.19.2, 1.14.19.11, 1.14.19.26]

Compounds on the reference map, across all species
Acetyl-CoA; D-Glucose; Malonyl-CoA; Acyl-carrier protein; alpha,alpha-Trehalose; Malonyl-[acyl-carrier protein]; Long-chain acyl-CoA; Apo-[acyl-carrier protein]; Long-chain acyl-[acyl-carrier protein]; Very-long-chain acyl-CoA; Glucose monomycolate; Very-long-chain alpha-carboxyacyl-CoA; Long-chain 3-oxoacyl-[acyl-carrier protein]; Long-chain (3R)-3-hydroxyacyl-[acyl-carrier protein]; Long-chain trans-2-enoyl-[acyl-carrier protein]; Very-long-chain acyl-[acyl-carrier protein]; Very-long-chain 3-oxoacyl-[acyl-carrier protein]; Very-long-chain (3R)-3-hydroxyacyl-[acyl-carrier protein]; Very-long-chain trans-2-enoyl-[acyl-carrier protein]; Ultra-long-chain mono-unsaturated acyl-[acyl-carrier protein]; Ultra-long-chain mono-unsaturated 3-oxo-fatty acyl-[acyl-carrier protein]; Ultra-long-chain mono-unsaturated (3R)-3-hydroxyacyl-[acyl-carrier protein]; Ultra-long-chain mono-unsaturated trans-2-enoyl-[acyl-carrier protein]; Ultra-long-chain di-unsaturated acyl-[acyl-carrier protein]; Ultra-long-chain di-unsaturated 3-oxo-fatty acyl-[acyl-carrier protein]; Ultra-long-chain di-unsaturated (3R)-3-hydroxyacyl-[acyl-carrier protein]; Ultra-long-chain di-unsaturated trans-2-enoyl-[acyl-carrier protein]; Meromycolic acid; Meromycoloyl-[acp Pks13]; Trehalose mycolic-beta-ketoester; Trehalose monomycolate; Trehalose dimycolate; Mycolic acid; mAGP

Related pathways
* Fatty acid biosynthesis; Starch and sucrose metabolism
